# Nicotinate and nicotinamide metabolism - Corynebacterium freneyi
KEGG pathway cfy00760
Organism: Corynebacterium freneyi (Prokaryotes > Bacteria > Actinomycetota > Corynebacterium)
The steps and any description are KEGG's general ones. This genome's genes are matched to them by orthology.
Class: Metabolism > Metabolism of cofactors and vitamins

NAD biosynthesis, aspartate => quinolinate => NAD (module M00115, complete in this genome):
Step 1: L-Aspartate => Iminoaspartate. L-Aspartate + Oxygen <=> Iminoaspartate + Hydrogen peroxide (R00481, EC 1.4.3.16). Catalysed by L-aspartate oxidase: nadB (I6L56_03745).
Step 2: Iminoaspartate => Quinolinate. Quinolinate + 2 H2O + Orthophosphate <=> Iminoaspartate + Glycerone phosphate (R04292, EC 2.5.1.72). Catalysed by quinolinate synthase: nadA (I6L56_03750).
Step 3: Quinolinate => Nicotinate D-ribonucleotide. Nicotinate D-ribonucleotide + Diphosphate + CO2 <=> Quinolinate + 5-Phospho-alpha-D-ribose 1-diphosphate (R03348, EC 2.4.2.19). Catalysed by nicotinate-nucleotide pyrophosphorylase (carboxylating): nadC (I6L56_03740).
Step 4: Nicotinate D-ribonucleotide <=> Deamino-NAD+. ATP + Nicotinate D-ribonucleotide <=> Diphosphate + Deamino-NAD+ (R03005, EC 2.7.7.18). Catalysed by nicotinate-nucleotide adenylyltransferase: nadD (I6L56_12130).
Step 5: Deamino-NAD+ => NAD+. ATP + Deamino-NAD+ + Ammonia <=> AMP + Diphosphate + NAD+ (R00189, EC 6.3.1.5). Catalysed by NAD+ synthase: nadE (I6L56_11635).

Further reactions:
  Succinate semialdehyde => Succinate. Succinate semialdehyde + NAD+ + H2O <=> Succinate + NADH + H+ (R00713, EC 1.2.1.16). Catalysed by succinate-semialdehyde dehydrogenase / glutarate-semialdehyde dehydrogenase: I6L56_05340, I6L56_10735.
  Succinate semialdehyde => Succinate. Succinate semialdehyde + NADP+ + H2O <=> Succinate + NADPH + H+ (R00714, EC 1.2.1.16, 1.2.1.79). Catalysed by succinate-semialdehyde dehydrogenase / glutarate-semialdehyde dehydrogenase: I6L56_05340, I6L56_10735.
  Nicotinate D-ribonucleotide <=> Nicotinate. Nicotinate D-ribonucleotide + Diphosphate + ADP + Orthophosphate <=> Nicotinate + 5-Phospho-alpha-D-ribose 1-diphosphate + ATP + H2O + H+ (R01724, EC 6.3.4.21). Catalysed by nicotinate phosphoribosyltransferase: I6L56_11690.
  Nicotinamide => Nicotinate. Nicotinamide + H2O <=> Nicotinate + Ammonia (R01268, EC 3.5.1.19). Catalysed by nicotinamidase/pyrazinamidase: I6L56_04880.
  Nicotinamide D-ribonucleotide <=> NAD+. ATP + Nicotinamide D-ribonucleotide <=> Diphosphate + NAD+ (R00137, EC 2.7.7.18). Catalysed by nicotinate-nucleotide adenylyltransferase: nadD.
  NAD+ => NADP+. ATP + NAD+ <=> ADP + NADP+ (R00104, EC 2.7.1.23). Catalysed by NAD+ kinase: I6L56_03275.
  NAD+ => Nicotinamide. NAD+ + Histone N6-acetyl-L-lysine + H2O <=> Nicotinamide + Histone-L-lysine + O-Acetyl-ADP-ribose + H+ (R10633, EC 2.3.1.286). Catalysed by NAD-dependent protein deacetylase/lipoamidase: I6L56_00025.
  NAD+ => Nicotinamide. NAD+ + Protein N6-acetyl-L-lysine + H2O <=> Nicotinamide + Protein lysine + O-Acetyl-ADP-ribose + H+ (R10634, EC 2.3.1.286). Catalysed by NAD-dependent protein deacetylase/lipoamidase: I6L56_00025.
  NAD+ <=> NADP+. NADPH + NAD+ + H+ <=> NADP+ + NADH + H+ (R13176, EC 7.1.1.1). Catalysed by proton-translocating NAD(P)+ transhydrogenase subunit alpha: I6L56_12340; proton-translocating NAD(P)+ transhydrogenase subunit beta: I6L56_12335.
  Nicotinamide D-ribonucleotide => Nicotinate D-ribonucleotide. Nicotinamide D-ribonucleotide + H2O <=> Nicotinate D-ribonucleotide + Ammonia (R02322, EC 3.5.1.42). Catalysed by nicotinamide-nucleotide amidase: I6L56_01695.

Modules complete in this genome:
  NAD biosynthesis, aspartate => quinolinate => NAD (M00115)
